One subsystem of KBase model GCF_000013705.1, a genome-scale metabolic model of Methylobacillus flagellatus KT: 11 reactions and 14 genes.
The model file names no subsystems; reactions are grouped by the subsystem or pathway that their identifiers have in BiGG, VMH, KEGG or MetaCyc, so a group may be only a fragment of its pathway.

- H+ [extracellular space] + Nitrite [extracellular space] <-> H+ [cytosol] + Nitrite [cytosol]. nitrite transport in via proton symport, reversible, encoded by MFLA_RS01660.
- H2O [cytosol] + ATP [cytosol] + Cd2+ [cytosol] -> ADP [cytosol] + Phosphate [cytosol] + H+ [cytosol] + Cd2+ [extracellular space]. Cadmium-translocating P-type ATPase (EC 3.6.3.3, 3.6.3.46, 3.A.3.-.-), encoded by MFLA_RS05535 and MFLA_RS13000 and MFLA_RS04805.
- O2 + FMNH2 + Sulfoacetate -> H2O + Glyoxalate + FMN + H+ + Sulfite in the cytosol. FMNH2-dependent monooxygenase (sulfoacetate), encoded by MFLA_RS07860 and MFLA_RS07865.
- H2O [cytosol] + ATP [cytosol] + Phosphate [extracellular space] <-> ADP [cytosol] + 2 Phosphate [cytosol] + H+ [cytosol]. phosphate-transporting ATPase (EC 3.6.3.27, 3.A.1.7.-, 7.3.2.1), encoded by MFLA_RS04060 and MFLA_RS04065 and MFLA_RS04055 and MFLA_RS04050.
- O2 + Taurine + FMNH2 -> H2O + FMN + H+ + Sulfite + Aminoacetaldehyde in the cytosol. FMN-dependent monooxygenase (taurine) (EC 1.14.14.5), encoded by MFLA_RS07860 and MFLA_RS07865.
- H2O [cytosol] + ATP [cytosol] + Sulfate [extracellular space] -> ADP [cytosol] + Phosphate [cytosol] + Sulfate [cytosol] + H+ [cytosol]. sulfate-transporting ATPase (EC 3.6.3.25), encoded by MFLA_RS03140 and MFLA_RS03130 and MFLA_RS03125 and MFLA_RS03120.
- H2O [cytosol] + ATP [cytosol] + fe3 [extracellular space] -> ADP [cytosol] + Phosphate [cytosol] + H+ [cytosol] + fe3 [cytosol]. ATP phosphohydrolase (ferric-ion-transporting) (EC 3.6.3.30, 7.2.2.e), no gene assigned.
- H2O [cytosol] + ATP [cytosol] + Hg2+ [cytosol] -> ADP [cytosol] + Phosphate [cytosol] + H+ [cytosol] + Hg2+ [extracellular space]. Mercury (Hg+2) ABC transporter, encoded by MFLA_RS05535 and MFLA_RS13000 and MFLA_RS04805.
- O2 + FMNH2 + ethanesulfonate -> H2O + FMN + H+ + Acetaldehyde + Sulfite in the cytosol. FMNH2-dependent monooxygenase (ethanesulfonate), encoded by MFLA_RS07860 and MFLA_RS07865.
- H2O [cytosol] + ATP [cytosol] + H2S2O3 [extracellular space] -> ADP [cytosol] + Phosphate [cytosol] + H+ [cytosol] + H2S2O3 [cytosol]. thiosulfate transport via ABC system (EC 3.6.3.25, 7.3.2.d), encoded by MFLA_RS03140 or MFLA_RS03120.
- O2 + FMNH2 + Isethionate -> H2O + FMN + H+ + Sulfite + Glycolaldehyde in the cytosol. FMNH2-dependent monooxygenase (EC 1.14.14.5), encoded by MFLA_RS07865 and MFLA_RS07860.

Genes: MFLA_RS01660, MFLA_RS05535, MFLA_RS13000, MFLA_RS04805, MFLA_RS07860, MFLA_RS07865, MFLA_RS04060, MFLA_RS04065, MFLA_RS04055, MFLA_RS04050, MFLA_RS03140, MFLA_RS03130, MFLA_RS03125, MFLA_RS03120

Subsystem: Inorganic Ion Transport and Metabolism